Pathway: Propanoate metabolism - Methylibium sp. Pch-M
KEGG pathway metp00640
Organism: Methylibium sp. Pch-M (Prokaryotes > Bacteria > Betaproteobacteria > Methylibium)
Genes are placed on KEGG's reference pathway by orthology. The organism may not use every step.
Only part of this genome's gene assignments is listed here.
Class: Metabolism > Carbohydrate metabolism

## Propanoyl-CoA metabolism, propanoyl-CoA => succinyl-CoA (module M00741, partly present)
(1) Propanoyl-CoA => (S)-Methylmalonyl-CoA. ATP + Propanoyl-CoA + HCO3- <=> ADP + Orthophosphate + (S)-Methylmalonyl-CoA (R01859, EC 6.4.1.3). Catalysed by propionyl-CoA carboxylase alpha subunit: C1M51_04165; propionyl-CoA carboxylase beta subunit: C1M51_04170.
(2) (S)-Methylmalonyl-CoA <=> (R)-Methylmalonyl-CoA. Reaction R02765.
(3) (R)-Methylmalonyl-CoA <=> Succinyl-CoA (R00833, EC 5.4.99.2). Catalysed by methylmalonyl-CoA mutase: C1M51_04180.

## Further reactions
- Propenoyl-CoA <=> 3-Hydroxypropionyl-CoA. 3-Hydroxypropionyl-CoA <=> Propenoyl-CoA + H2O (R03045, EC 4.2.1.17). Catalysed by enoyl-CoA hydratase: C1M51_12100.
- 3-Oxopropanoate => Acetyl-CoA. 3-Oxopropanoate + CoA + NAD+ <=> Acetyl-CoA + CO2 + NADH + H+ (R00705, EC 1.2.1.18, 1.2.1.27). Catalysed by malonate-semialdehyde dehydrogenase (acetylating) / methylmalonate-semialdehyde dehydrogenase: mmsA (C1M51_07470).
- 3-Oxopropanoate => Acetyl-CoA. 3-Oxopropanoate + CoA + NADP+ <=> Acetyl-CoA + CO2 + NADPH + H+ (R00706, EC 1.2.1.18). Catalysed by malonate-semialdehyde dehydrogenase (acetylating) / methylmalonate-semialdehyde dehydrogenase: mmsA.
- (Z)-But-2-ene-1,2,3-tricarboxylate <=> (2S,3R)-3-Hydroxybutane-1,2,3-tricarboxylate. (2S,3R)-3-Hydroxybutane-1,2,3-tricarboxylate <=> (Z)-But-2-ene-1,2,3-tricarboxylate + H2O (R04425, EC 4.2.1.99). Catalysed by aconitate hydratase 2 / 2-methylisocitrate dehydratase: acnB (C1M51_01410); aconitate hydratase A / 2-methylisocitrate dehydratase: acnA (C1M51_01435).
- (2S,3R)-3-Hydroxybutane-1,2,3-tricarboxylate <=> Succinate. (2S,3R)-3-Hydroxybutane-1,2,3-tricarboxylate <=> Pyruvate + Succinate (R00409, EC 4.1.3.30). Catalysed by isocitrate/methylisocitrate lyase: C1M51_18170.
- Propanoyl-CoA <=> Propionyladenylate. Propionyladenylate + CoA <=> AMP + Propanoyl-CoA (R00926, EC 6.2.1.1, 6.2.1.17). Catalysed by acetyl-CoA synthetase: acs (C1M51_01300), C1M51_10935; propionyl-CoA synthetase: C1M51_11110, C1M51_16145.
- Propionyladenylate <=> Propanoate. ATP + Propanoate <=> Diphosphate + Propionyladenylate (R01354, EC 6.2.1.1, 6.2.1.17). Catalysed by acetyl-CoA synthetase: acs, C1M51_10935; propionyl-CoA synthetase: C1M51_11110, C1M51_16145.
- Enzyme N6-(dihydrolipoyl)lysine => Enzyme N6-(lipoyl)lysine. Enzyme N6-(dihydrolipoyl)lysine + NAD+ <=> Enzyme N6-(lipoyl)lysine + NADH + H+ (R07618, EC 1.8.1.4). Catalysed by dihydrolipoyl dehydrogenase: C1M51_16200, lpdA (C1M51_17070), lpdA (C1M51_17555).
- 3-Oxopropanoate <=> beta-Alanine. L-Alanine + 3-Oxopropanoate <=> Pyruvate + beta-Alanine (R00907, EC 2.6.1.18). Catalysed by beta-alanine--pyruvate transaminase: C1M51_18125.
- beta-Alanine <=> 3-Oxopropanoate. beta-Alanine + 2-Oxoglutarate <=> 3-Oxopropanoate + L-Glutamate (R00908, EC 2.6.1.19). Catalysed by 4-aminobutyrate aminotransferase: gabT (C1M51_18065).
- Acetyl-CoA => Malonyl-CoA. ATP + Acetyl-CoA + HCO3- <=> ADP + Orthophosphate + Malonyl-CoA (R00742, EC 6.4.1.2). Catalysed by acetyl-CoA carboxylase, biotin carboxylase subunit: accC (C1M51_05655); acetyl-CoA carboxylase carboxyl transferase subunit alpha: C1M51_15845; acetyl-CoA carboxylase carboxyl transferase subunit beta: C1M51_16905; acetyl-CoA carboxylase biotin carboxyl carrier protein: C1M51_05650.
- (S)-Methylmalonate semialdehyde => Propanoyl-CoA. (S)-Methylmalonate semialdehyde + CoA + NAD+ <=> Propanoyl-CoA + CO2 + NADH + H+ (R00935, EC 1.2.1.27). Catalysed by malonate-semialdehyde dehydrogenase (acetylating) / methylmalonate-semialdehyde dehydrogenase: mmsA.
- Succinate <=> Succinyl-CoA. ATP + Succinate + CoA <=> ADP + Orthophosphate + Succinyl-CoA (R00405, EC 6.2.1.5). Catalysed by succinyl-CoA synthetase alpha subunit: C1M51_09550; succinyl-CoA synthetase beta subunit: C1M51_09555.
